Regulon: SapurV1A.0428s0080 targets
Species: Salix purpurea
Database: PlantRegMap
Method: promoter scan with the factor's binding motif, no further support

Genes with the motif in their promoter (242):
SapurV1A.0002s0470, SapurV1A.0005s0270, SapurV1A.0005s0740, SapurV1A.0010s0030, SapurV1A.0010s0180, SapurV1A.0010s0720, SapurV1A.0011s0300, SapurV1A.0011s0480, SapurV1A.0011s0610, SapurV1A.0012s0630, SapurV1A.0013s0690, SapurV1A.0014s0910, SapurV1A.0016s0500, SapurV1A.0016s0850, SapurV1A.0019s0070, SapurV1A.0019s0080, SapurV1A.0019s0950, SapurV1A.0021s0890, SapurV1A.0021s0900, SapurV1A.0023s0930, SapurV1A.0023s0970, SapurV1A.0025s0210, SapurV1A.0027s0190, SapurV1A.0027s0630, SapurV1A.0029s0260,
SapurV1A.0033s0580, SapurV1A.0035s0150, SapurV1A.0038s0060, SapurV1A.0038s0540, SapurV1A.0040s0530, SapurV1A.0043s0340, SapurV1A.0044s0190, SapurV1A.0051s0340, SapurV1A.0052s0140, SapurV1A.0052s0830, SapurV1A.0054s0540, SapurV1A.0061s0170, SapurV1A.0075s0020, SapurV1A.0075s0090, SapurV1A.0076s0330, SapurV1A.0076s0430, SapurV1A.0076s0570, SapurV1A.0084s0090, SapurV1A.0092s0440, SapurV1A.0095s0510, SapurV1A.0096s0030, SapurV1A.0097s0170, SapurV1A.0098s0320, SapurV1A.0099s0040, SapurV1A.0100s0250,
SapurV1A.0106s0360, SapurV1A.0125s0290, SapurV1A.0127s0040, SapurV1A.0134s0260, SapurV1A.0135s0250, SapurV1A.0139s0010, SapurV1A.0139s0200, SapurV1A.0139s0260, SapurV1A.0144s0010, SapurV1A.0150s0290, SapurV1A.0153s0620, SapurV1A.0167s0300, SapurV1A.0171s0210, SapurV1A.0171s0410, SapurV1A.0173s0130, SapurV1A.0180s0250, SapurV1A.0181s0150, SapurV1A.0183s0120, SapurV1A.0183s0140, SapurV1A.0186s0380, SapurV1A.0187s0140, SapurV1A.0200s0430, SapurV1A.0206s0260, SapurV1A.0221s0070, SapurV1A.0247s0170,
SapurV1A.0253s0200, SapurV1A.0260s0150, SapurV1A.0261s0100, SapurV1A.0261s0110, SapurV1A.0264s0260, SapurV1A.0273s0180, SapurV1A.0275s0130, SapurV1A.0277s0280, SapurV1A.0279s0140, SapurV1A.0288s0020, SapurV1A.0288s0150, SapurV1A.0290s0080, SapurV1A.0290s0090, SapurV1A.0293s0040, SapurV1A.0296s0010, SapurV1A.0307s0050, SapurV1A.0309s0250, SapurV1A.0310s0030, SapurV1A.0310s0040, SapurV1A.0314s0230, SapurV1A.0314s0350, SapurV1A.0317s0140, SapurV1A.0317s0150, SapurV1A.0317s0260, SapurV1A.0330s0040,
SapurV1A.0332s0240, SapurV1A.0340s0230, SapurV1A.0340s0260, SapurV1A.0347s0170, SapurV1A.0359s0100, SapurV1A.0368s0020, SapurV1A.0370s0010, SapurV1A.0381s0180, SapurV1A.0394s0160, SapurV1A.0395s0250, SapurV1A.0399s0120, SapurV1A.0399s0170, SapurV1A.0408s0180, SapurV1A.0411s0150, SapurV1A.0439s0160, SapurV1A.0444s0150, SapurV1A.0445s0010, SapurV1A.0450s0180, SapurV1A.0470s0230, SapurV1A.0488s0040, SapurV1A.0489s0110, SapurV1A.0493s0040, SapurV1A.0493s0110, SapurV1A.0497s0010, SapurV1A.0501s0140,
SapurV1A.0514s0010, SapurV1A.0516s0040, SapurV1A.0521s0080, SapurV1A.0524s0150, SapurV1A.0525s0120, SapurV1A.0525s0180, SapurV1A.0526s0010, SapurV1A.0532s0130, SapurV1A.0538s0030, SapurV1A.0548s0060, SapurV1A.0559s0060, SapurV1A.0589s0140, SapurV1A.0592s0040, SapurV1A.0599s0120, SapurV1A.0606s0140, SapurV1A.0613s0030, SapurV1A.0632s0120, SapurV1A.0632s0170, SapurV1A.0635s0150, SapurV1A.0651s0100, SapurV1A.0668s0190, SapurV1A.0674s0060, SapurV1A.0676s0110, SapurV1A.0676s0140, SapurV1A.0680s0020,
SapurV1A.0716s0010, SapurV1A.0726s0160, SapurV1A.0731s0160, SapurV1A.0743s0040, SapurV1A.0770s0140, SapurV1A.0777s0160, SapurV1A.0782s0030, SapurV1A.0798s0150, SapurV1A.0801s0100, SapurV1A.0802s0130, SapurV1A.0802s0220, SapurV1A.0825s0070, SapurV1A.0829s0100, SapurV1A.0853s0040, SapurV1A.0856s0090, SapurV1A.0857s0230, SapurV1A.0878s0120, SapurV1A.0896s0090, SapurV1A.0909s0060, SapurV1A.0911s0080, SapurV1A.0937s0160, SapurV1A.0958s0190, SapurV1A.0965s0020, SapurV1A.0967s0010, SapurV1A.1034s0090,
SapurV1A.1034s0120, SapurV1A.1041s0020, SapurV1A.1064s0100, SapurV1A.1073s0030, SapurV1A.1100s0090, SapurV1A.1110s0030, SapurV1A.1129s0040, SapurV1A.1155s0020, SapurV1A.1159s0040, SapurV1A.1171s0130, SapurV1A.1171s0150, SapurV1A.1173s0040, SapurV1A.1176s0070, SapurV1A.1228s0040, SapurV1A.1253s0070, SapurV1A.1255s0090, SapurV1A.1290s0040, SapurV1A.1328s0050, SapurV1A.1335s0060, SapurV1A.1388s0020, SapurV1A.1418s0030, SapurV1A.1442s0020, SapurV1A.1442s0030, SapurV1A.1495s0010, SapurV1A.1539s0010,
SapurV1A.1546s0060, SapurV1A.1673s0020, SapurV1A.1677s0020, SapurV1A.1723s0030, SapurV1A.1729s0030, SapurV1A.1735s0010, SapurV1A.1738s0030, SapurV1A.1770s0020, SapurV1A.1775s0010, SapurV1A.1856s0030, SapurV1A.1888s0010, SapurV1A.1968s0010, SapurV1A.1985s0040, SapurV1A.2028s0060, SapurV1A.2044s0030, SapurV1A.2341s0020, SapurV1A.2409s0010, SapurV1A.2429s0020, SapurV1A.2482s0010, SapurV1A.2568s0010, SapurV1A.2780s0020, SapurV1A.2803s0020, SapurV1A.2841s0010, SapurV1A.3007s0010, SapurV1A.3088s0010,
SapurV1A.3091s0010, SapurV1A.3426s0010, SapurV1A.3633s0020, SapurV1A.3708s0010, SapurV1A.3784s0010, SapurV1A.3907s0030, SapurV1A.3947s0010, SapurV1A.3971s0010, SapurV1A.4198s0010, SapurV1A.4427s0010, SapurV1A.4791s0010, SapurV1A.5588s0020, SapurV1A.6222s0010, SapurV1A.6223s0010, SapurV1A.6230s0020, SapurV1A.6275s0010, SapurV1A.6537s0010
